AMP biosynthesis via salvage pathway in Neotamlana nanhaiensis

Class: Purine metabolism. Proteins placed by automatic annotation (unreviewed entries).

Sub-pathway: AMP from ADP
Step 1 of 1: adenylate kinase (EC 2.7.4.3). Genes: adk (PK35_13970, A0A0D7VYU4)
  AMP + ATP = 2 ADP [RHEA:12973]
